L-methionine biosynthesis via de novo pathway in Sagittarius serpentarius

Class: Amino-acid biosynthesis. Proteins placed by automatic annotation (unreviewed entries).

Sub-pathway: L-methionine from L-homocysteine (MetH route)
Step 1 of 1: methionine synthase (EC 2.1.1.13). Genes: Mtr_0 (SAGSER_R06064, A0A7L2HH64)
  (6S)-5-methyl-5,6,7,8-tetrahydrofolate + L-homocysteine = (6S)-5,6,7,8-tetrahydrofolate + L-methionine [RHEA:11172]

Not placed at a step:
Other members. Genes: Bhmt (SAGSER_R09253, A0A7L2HM17)
